phaeogem Schizocladia ischiensis, a genome-scale metabolic model of Schizocladia ischiensis: subsystems with one or two reactions (part 4 of 11)

cellulose biosynthesis
- UDP-α-D-glucose + cellulose → cellulose + UDP in the cytosol. CELLULOSE-SYNTHASE-UDP-FORMING-RXN, encoded by (S_ischiensis_contig39_11704_1) or (S_ischiensis_contig31_10028_1) or (S_ischiensis_contig36_11063_1) or (S_ischiensis_contig3_9179_1) or (S_ischiensis_contig36_11062_1 and S_ischiensis_contig36_11061_1) or (S_ischiensis_contig31_10030_1) or (S_ischiensis_contig19_5087_1) or (S_ischiensis_contig43_13020_1 and S_ischiensis_contig43_13018_1 and S_ischiensis_contig43_13021_1) or (S_ischiensis_contig31_10029_1) or (S_ischiensis_contig81_19873_1).

bile acid biosynthesis, neutral pathway
- cholesterol + a reduced [NADPH-hemoprotein reductase] + dioxygen → 7α-hydroxycholesterol + an oxidized [NADPH-hemoprotein reductase] + H2O in the cytosol. Cholesterol,NADPH:oxygen oxidoreductase (7alpha-hydroxylating), encoded by S_ischiensis_contig39_11699_1.

chondroitin sulfate biosynthesis
- chondroitin-[core protein] + 3'-phosphoadenylyl-sulfate → a [chondroitin-sulfate] containing 4-O-sulfo-N-acetylgalactosamine + adenosine 3',5'-bisphosphate + H+ in the cytosol. 3'-phosphoadenylyl-sulfate:chondroitin 4'-sulfotransferase, encoded by S_ischiensis_contig32_10250_1 and S_ischiensis_contig15_3540_1 and S_ischiensis_contig32_10210_1.
- 3'-phosphoadenylyl-sulfate + chondroitin-[core protein] → adenosine 3',5'-bisphosphate + a [chondroitin-sulfate] containing 6-O-sulfo-N-acetylgalactosamine + H+ in the cytosol. 3'-phosphoadenosine 5'-phosphosulfate (PAPS):chondroitin sulfate sulfotransferase, encoded by (S_ischiensis_contig87_20221_1 and S_ischiensis_contig57_15712_1 and S_ischiensis_contig19_4920_1 and S_ischiensis_contig38_11492_1 and S_ischiensis_contig19_4921_1 and S_ischiensis_contig87_20225_1 and S_ischiensis_contig11_2309_1 and S_ischiensis_contig1_1121_1) or (S_ischiensis_contig40_12409_1).

bacilysin biosynthesis
- chorismate ⇌ prephenate in the cytosol. Chorismate pyruvatemutase, encoded by (predicted_gene_225313_vs_S-ischiensis_contig2) or (predicted_D_dudresnayi_contig4188_18048_1_vs_S-ischiensis_contig2) or (predicted_F_distichus_contig167986_4791_1_vs_S-ischiensis_contig2) or (predicted_S_dermatodea_contig13550_2059_1_vs_S-ischiensis_contig2) or (predicted_C_tenellus_contig377_2_2_vs_S-ischiensis_contig2).

salinosporamide A biosynthesis
- chorismate ⇌ prephenate in the cytosol. Chorismate pyruvatemutase, encoded by (predicted_gene_225313_vs_S-ischiensis_contig2) or (predicted_D_dudresnayi_contig4188_18048_1_vs_S-ischiensis_contig2) or (predicted_F_distichus_contig167986_4791_1_vs_S-ischiensis_contig2) or (predicted_S_dermatodea_contig13550_2059_1_vs_S-ischiensis_contig2) or (predicted_C_tenellus_contig377_2_2_vs_S-ischiensis_contig2).

itaconate degradation
- (3S)-citramalyl-CoA → pyruvate + acetyl-CoA in the cytosol. (3S)-Citramalyl-CoA pyruvate-lyase, encoded by S_ischiensis_contig9_20444_1.
- GTP + CoA + itaconate → itaconyl-CoA + GDP + phosphate in the cytosol. Itaconate:CoA ligase (IDP-forming), encoded by (S_ischiensis_contig94_21007_1) or (S_ischiensis_contig69_17811_1).

citrate degradation
- a citryl-holo [citrate lyase acyl-carrier protein] → oxaloacetate + an acetyl-holo [citrate lyase acyl-carrier protein] + H+ in the cytosol. (3S)-citryl-CoA oxaloacetate-lyase, encoded by S_ischiensis_contig9_20444_1.

creatine-phosphate biosynthesis
- creatine + ATP ⇌ H+ + Nω-phosphocreatine + ADP in the cytosol. ATP:creatine N-phosphotransferase, encoded by (S_ischiensis_contig4_12073_1) or (S_ischiensis_contig21_6522_1) or (S_ischiensis_contig2_5543_1) or (S_ischiensis_contig12_2513_1 and S_ischiensis_contig2_5543_1).

PWY-8028
- (3S)-2,3-epoxy-2,3-dihydrosqualene → cycloartenol in the cytosol. (S)-2,3-Epoxysqualene mutase (cyclizing, cycloartenol-forming), encoded by S_ischiensis_contig8_19529_1.

mangrove triterpenoid biosynthesis
- (3S)-2,3-epoxy-2,3-dihydrosqualene → cycloartenol in the cytosol. (S)-2,3-Epoxysqualene mutase (cyclizing, cycloartenol-forming), encoded by S_ischiensis_contig8_19529_1.

L-cysteine biosynthesis III (from L-homocysteine)
- L-serine + L-homocysteine ⇌ L-cystathionine + H2O in the cytosol. CYSTATHIONINE-BETA-SYNTHASE-RXN, encoded by (S_ischiensis_contig6_16283_1) or (S_ischiensis_contig2_5351_1).
- L-cystathionine + H2O → ammonium + L-cysteine + 2-oxobutanoate in the cytosol. cystathionine gamma-lyase, encoded by (S_ischiensis_contig24_7376_1) or (S_ischiensis_contig50_14682_1) or (S_ischiensis_contig45_13240_1) or (S_ischiensis_contig4_11842_1) or (S_ischiensis_contig1_792_1).

L-cysteine degradation I
- dioxygen + L-cysteine → H+ + 3-sulfino-L-alanine in the cytosol. L-Cysteine:oxygen oxidoreductase, encoded by (S_ischiensis_contig24_7470_1) or (S_ischiensis_contig55_15440_1) or (S_ischiensis_contig5_14081_1).

pyrimidine ribonucleosides salvage III
- cytidine + H2O → D-ribofuranose + cytosine in the cytosol. Cytidine ribohydrolase, encoded by S_ischiensis_contig4_12222_1.
- cytosine + H2O + H+ → uracil + ammonium in the cytosol. Cytosine aminohydrolase, encoded by S_ischiensis_contig54_15193_1.

pyrimidine nucleobases salvage II
- cytosine + H2O + H+ → uracil + ammonium in the cytosol. Cytosine aminohydrolase, encoded by S_ischiensis_contig54_15193_1.

pyrimidine deoxyribonucleosides degradation
- H+ + H2O + 2'-deoxycytidine → 2'-deoxyuridine + ammonium in the cytosol. Deoxycytidine aminohydrolase, encoded by (S_ischiensis_contig20_5964_1) or (S_ischiensis_contig8_19364_1) or (S_ischiensis_contig38_11484_1 and S_ischiensis_contig18_4701_1 and S_ischiensis_contig9_20812_1 and S_ischiensis_contig19_5130_1 and S_ischiensis_contig32_10251_1 and S_ischiensis_contig26_8193_1 and S_ischiensis_contig32_10252_1 and S_ischiensis_contig38_11485_1) or (S_ischiensis_contig11_2055_1 and S_ischiensis_contig55_15454_1).

pyrimidine deoxyribonucleosides salvage
- H+ + H2O + 2'-deoxycytidine → 2'-deoxyuridine + ammonium in the cytosol. Deoxycytidine aminohydrolase, encoded by (S_ischiensis_contig20_5964_1) or (S_ischiensis_contig8_19364_1) or (S_ischiensis_contig38_11484_1 and S_ischiensis_contig18_4701_1 and S_ischiensis_contig9_20812_1 and S_ischiensis_contig19_5130_1 and S_ischiensis_contig32_10251_1 and S_ischiensis_contig26_8193_1 and S_ischiensis_contig32_10252_1 and S_ischiensis_contig38_11485_1) or (S_ischiensis_contig11_2055_1 and S_ischiensis_contig55_15454_1).
- a 5,10-methylenetetrahydrofolate + dUMP → dTMP + a 7,8-dihydrofolate in the cytosol. 5,10-Methylenetetrahydrofolate:dUMP C-methyltransferase, encoded by (S_ischiensis_contig41_12646_1) or (S_ischiensis_contig1_162_1) or (S_ischiensis_contig3_9579_1) or (S_ischiensis_contig10_1628_1) or (S_ischiensis_contig39_11736_1) or (S_ischiensis_contig8_19789_1 and S_ischiensis_contig8_19790_1) or (S_ischiensis_contig8_19236_1).

pyrimidine ribonucleosides degradation
- H+ + H2O + cytidine → uridine + ammonium in the cytosol. Cytidine aminohydrolase, encoded by (S_ischiensis_contig20_5964_1) or (S_ischiensis_contig8_19364_1) or (S_ischiensis_contig11_2055_1 and S_ischiensis_contig55_15454_1) or (S_ischiensis_contig38_11484_1 and S_ischiensis_contig18_4701_1 and S_ischiensis_contig9_20812_1 and S_ischiensis_contig19_5130_1 and S_ischiensis_contig32_10251_1 and S_ischiensis_contig26_8193_1 and S_ischiensis_contig32_10252_1 and S_ischiensis_contig38_11485_1).

pyrimidine ribonucleosides salvage II
- H+ + H2O + cytidine → uridine + ammonium in the cytosol. Cytidine aminohydrolase, encoded by (S_ischiensis_contig20_5964_1) or (S_ischiensis_contig8_19364_1) or (S_ischiensis_contig11_2055_1 and S_ischiensis_contig55_15454_1) or (S_ischiensis_contig38_11484_1 and S_ischiensis_contig18_4701_1 and S_ischiensis_contig9_20812_1 and S_ischiensis_contig19_5130_1 and S_ischiensis_contig32_10251_1 and S_ischiensis_contig26_8193_1 and S_ischiensis_contig32_10252_1 and S_ischiensis_contig38_11485_1).
- uridine + H2O → D-ribofuranose + uracil in the cytosol. Uridine ribohydrolase, encoded by S_ischiensis_contig4_12222_1.

nucleoside and nucleotide degradation (archaea)
- cytidine + ATP → CMP + ADP + H+ in the cytosol. ATP:cytidine 5'-phosphotransferase, encoded by (S_ischiensis_contig18_4647_1) or (S_ischiensis_contig3_9059_1) or (S_ischiensis_contig18_4818_1) or (S_ischiensis_contig10_1315_1) or (S_ischiensis_contig14_3217_1) or (S_ischiensis_contig14_3216_1) or (S_ischiensis_contig14_3218_1) or (S_ischiensis_contig6_16634_1) or (S_ischiensis_contig14_3219_1) or (S_ischiensis_contig9_20574_1 and S_ischiensis_contig9_20752_1 and S_ischiensis_contig9_20573_1).
- D-ribulose-1,5-bisphosphate + CO2 + H2O → 2 3-phospho-D-glycerate + 2 H+ in the cytosol. D-Ribulose 1,5-bisphosphate carboxy-lyase (dimerizing), encoded by S_ischiensis_contig110_2420_1.

arsenite to oxygen electron transfer (via azurin)
- 8 H+ [cytosol] + dioxygen [cytosol] + 4 a reduced c-type cytochrome [extracellular] → 4 H+ [extracellular] + 2 H2O [cytosol] + 4 an oxidized c-type cytochrome [extracellular]. CYTOCHROME-C-OXIDASE-RXN, encoded by (S_ischiensis_contig122_2807_1 and S_ischiensis_contig122_2808_1 and S_ischiensis_contig122_2825_1) or (S_ischiensis_contig122_2823_1) or (S_ischiensis_contig122_2811_1) or (S_ischiensis_contig7_18028_1) or (S_ischiensis_contig122_2807_1) or (S_ischiensis_contig122_2808_1) or (S_ischiensis_contig7_18029_1) or (S_ischiensis_contig122_2807_1 and S_ischiensis_contig122_2825_1) or (S_ischiensis_contig7_18028_1 and S_ischiensis_contig7_18029_1) or (S_ischiensis_contig51_14790_1) or (S_ischiensis_contig8_19421_1).

arsenite oxidation I (respiratory)
- 8 H+ [cytosol] + dioxygen [cytosol] + 4 a reduced c-type cytochrome [extracellular] → 4 H+ [extracellular] + 2 H2O [cytosol] + 4 an oxidized c-type cytochrome [extracellular]. CYTOCHROME-C-OXIDASE-RXN, encoded by (S_ischiensis_contig122_2807_1 and S_ischiensis_contig122_2808_1 and S_ischiensis_contig122_2825_1) or (S_ischiensis_contig122_2823_1) or (S_ischiensis_contig122_2811_1) or (S_ischiensis_contig7_18028_1) or (S_ischiensis_contig122_2807_1) or (S_ischiensis_contig122_2808_1) or (S_ischiensis_contig7_18029_1) or (S_ischiensis_contig122_2807_1 and S_ischiensis_contig122_2825_1) or (S_ischiensis_contig7_18028_1 and S_ischiensis_contig7_18029_1) or (S_ischiensis_contig51_14790_1) or (S_ischiensis_contig8_19421_1).

methylglyoxal degradation VI
- (R)-lactate + 2 an oxidized c-type cytochrome → pyruvate + 2 a reduced c-type cytochrome + 2 H+ in the cytosol. D-lactate dehydrogenase (cytochrome), encoded by (S_ischiensis_contig6_16297_1) or (S_ischiensis_contig1_800_1) or (S_ischiensis_contig2_5240_1).

2'-deoxy-alpha-D-ribose 1-phosphate degradation
- 2-deoxy-α-D-ribose 1-phosphate ⇌ 2-deoxy-D-ribose 5-phosphate in the cytosol. D-deoxyribose 1,5-phosphomutase, encoded by (S_ischiensis_contig8_19716_1 and S_ischiensis_contig8_19717_1 and S_ischiensis_contig8_19718_1) or (S_ischiensis_contig8_19717_1) or (S_ischiensis_contig8_19716_1).

D-arabinose degradation II
- D-ribulose + ATP → H+ + ADP + D-ribulose 5-phosphate in the cytosol. D-ribulokinase, encoded by (S_ischiensis_contig21_6252_1) or (S_ischiensis_contig68_17661_1).

ribitol degradation
- D-ribulose + ATP → H+ + ADP + D-ribulose 5-phosphate in the cytosol. D-ribulokinase, encoded by (S_ischiensis_contig21_6252_1) or (S_ischiensis_contig68_17661_1).

D-arabinose degradation V
- D-ribulose + ATP → H+ + ADP + D-ribulose 5-phosphate in the cytosol. D-ribulokinase, encoded by (S_ischiensis_contig21_6252_1) or (S_ischiensis_contig68_17661_1).

xylitol degradation
- xylitol + NAD+ ⇌ D-xylulose + NADH + H+ in the cytosol. Xylitol:NAD+ 2-oxidoreductase (D-xylulose-forming), encoded by S_ischiensis_contig55_15426_1.
- D-xylulose + ATP → H+ + D-xylulose 5-phosphate + ADP in the cytosol. ATP:D-xylulose 5-phosphotransferase, encoded by (S_ischiensis_contig41_12502_1 and S_ischiensis_contig41_12499_1 and S_ischiensis_contig41_12500_1) or (S_ischiensis_contig2_5268_1 and S_ischiensis_contig22_6592_1).

purine deoxyribonucleosides salvage
- ATP + dADP → ADP + dATP in the cytosol. ATP:nucleoside-diphosphate phosphatransferase, encoded by (S_ischiensis_contig18_4647_1) or (S_ischiensis_contig103_1789_1) or (S_ischiensis_contig7_18047_1 and S_ischiensis_contig27_8382_1) or (S_ischiensis_contig6_16772_1) or (S_ischiensis_contig49_13897_1) or (S_ischiensis_contig23_7179_1 and S_ischiensis_contig12_2608_1) or (S_ischiensis_contig6_16773_1) or (S_ischiensis_contig48_13858_1) or (S_ischiensis_contig18_4821_1) or (S_ischiensis_contig12_2608_1) or (S_ischiensis_contig1_611_1) or (S_ischiensis_contig42_12869_1 and S_ischiensis_contig42_12868_1) or (S_ischiensis_contig72_18603_1) or (S_ischiensis_contig23_7179_1) or (S_ischiensis_contig10_1638_1) or (S_ischiensis_contig79_19194_1) or (S_ischiensis_contig25_7961_1) or (S_ischiensis_contig46_13496_1) or (S_ischiensis_contig18_4642_1) or (S_ischiensis_contig9_20524_1) or (S_ischiensis_contig42_12869_1 and S_ischiensis_contig42_12870_1 and S_ischiensis_contig42_12868_1).
- ATP + dGDP → ADP + dGTP in the cytosol. ATP:nucleoside-diphosphate phosphatransferase, encoded by (S_ischiensis_contig12_2608_1) or (S_ischiensis_contig48_13858_1) or (S_ischiensis_contig6_16772_1) or (S_ischiensis_contig42_12869_1 and S_ischiensis_contig42_12868_1) or (S_ischiensis_contig72_18603_1) or (S_ischiensis_contig18_4647_1) or (S_ischiensis_contig6_16773_1) or (S_ischiensis_contig49_13897_1) or (S_ischiensis_contig103_1789_1) or (S_ischiensis_contig1_611_1) or (S_ischiensis_contig18_4821_1) or (S_ischiensis_contig23_7179_1) or (S_ischiensis_contig7_18047_1 and S_ischiensis_contig27_8382_1) or (S_ischiensis_contig42_12869_1 and S_ischiensis_contig42_12870_1 and S_ischiensis_contig42_12868_1) or (S_ischiensis_contig10_1638_1) or (S_ischiensis_contig18_4642_1) or (S_ischiensis_contig9_20524_1) or (S_ischiensis_contig79_19194_1) or (S_ischiensis_contig23_7179_1 and S_ischiensis_contig12_2608_1) or (S_ischiensis_contig25_7961_1) or (S_ischiensis_contig46_13496_1).

biotin biosynthesis from 8-amino-7-oxononanoate I
- S-adenosyl-L-methionine + (8S)-8-amino-7-oxononanoate ⇌ S-adenosyl-4-methylsulfanyl-2-oxobutanoate + (7R,8S)-diaminononanoate in the cytosol. S-Adenosyl-L-methionine:8-amino-7-oxononanoate aminotransferase, encoded by (S_ischiensis_contig74_18802_1) or (S_ischiensis_contig29_8784_1) or (S_ischiensis_contig23_7092_1).
- (7R,8S)-diaminononanoate + CO2 + ATP → dethiobiotin + phosphate + ADP + 3 H+ in the cytosol. 7,8-Diaminononanoate:carbon-dioxide cyclo-ligase, encoded by (S_ischiensis_contig29_8784_1) or (S_ischiensis_contig23_7092_1) or (S_ischiensis_contig74_18802_1).

D-arabinose degradation I
- D-ribulose 1-phosphate → glycolaldehyde + glycerone phosphate in the cytosol. DARABALDOL-RXN, encoded by (S_ischiensis_contig1_267_1) or (S_ischiensis_contig37_11385_1).

L-glucose degradation
- 2-dehydro-3-deoxy-D-galactonate 6-phosphate ⇌ D-glyceraldehyde 3-phosphate + pyruvate in the cytosol. 2-Dehydro-3-deoxy-D-galactonate-6-phosphate, encoded by S_ischiensis_contig34_10549_1.

D-galactonate degradation
- 2-dehydro-3-deoxy-D-galactonate 6-phosphate ⇌ D-glyceraldehyde 3-phosphate + pyruvate in the cytosol. 2-Dehydro-3-deoxy-D-galactonate-6-phosphate, encoded by S_ischiensis_contig34_10549_1.

hypusine biosynthesis
- an [eIF5A-precursor]-deoxyhypusine + dioxygen + a reduced two electron carrier → an oxidized electron carrier + an [eIF5A]-hypusine + H2O in the cytosol. deoxyhypusine dioxygenase, encoded by (S_ischiensis_contig46_13432_1 and S_ischiensis_contig46_13433_1) or (S_ischiensis_contig68_17749_1) or (S_ischiensis_contig46_13433_1) or (S_ischiensis_contig46_13432_1).

biotin biosynthesis from 8-amino-7-oxononanoate II
- (7R,8S)-diaminononanoate + CO2 + ATP → dethiobiotin + phosphate + ADP + 3 H+ in the cytosol. 7,8-Diaminononanoate:carbon-dioxide cyclo-ligase, encoded by (S_ischiensis_contig29_8784_1) or (S_ischiensis_contig23_7092_1) or (S_ischiensis_contig74_18802_1).

guanosine deoxyribonucleotides de novo biosynthesis I
- GDP + a reduced thioredoxin → dGDP + an oxidized thioredoxin + H2O in the cytosol. GDPREDUCT-RXN, encoded by (S_ischiensis_contig58_15888_1) or (S_ischiensis_contig9_20622_1 and S_ischiensis_contig51_14820_1 and S_ischiensis_contig9_20623_1) or (S_ischiensis_contig18_4821_1) or (S_ischiensis_contig7_18047_1 and S_ischiensis_contig27_8382_1) or (S_ischiensis_contig59_16068_1) or (S_ischiensis_contig5_14297_1) or (S_ischiensis_contig12_2713_1) or (S_ischiensis_contig25_7961_1) or (S_ischiensis_contig82_19917_1).
- ATP + dGDP → ADP + dGTP in the cytosol. ATP:nucleoside-diphosphate phosphatransferase, encoded by (S_ischiensis_contig12_2608_1) or (S_ischiensis_contig48_13858_1) or (S_ischiensis_contig6_16772_1) or (S_ischiensis_contig42_12869_1 and S_ischiensis_contig42_12868_1) or (S_ischiensis_contig72_18603_1) or (S_ischiensis_contig18_4647_1) or (S_ischiensis_contig6_16773_1) or (S_ischiensis_contig49_13897_1) or (S_ischiensis_contig103_1789_1) or (S_ischiensis_contig1_611_1) or (S_ischiensis_contig18_4821_1) or (S_ischiensis_contig23_7179_1) or (S_ischiensis_contig7_18047_1 and S_ischiensis_contig27_8382_1) or (S_ischiensis_contig42_12869_1 and S_ischiensis_contig42_12870_1 and S_ischiensis_contig42_12868_1) or (S_ischiensis_contig10_1638_1) or (S_ischiensis_contig18_4642_1) or (S_ischiensis_contig9_20524_1) or (S_ischiensis_contig79_19194_1) or (S_ischiensis_contig23_7179_1 and S_ischiensis_contig12_2608_1) or (S_ischiensis_contig25_7961_1) or (S_ischiensis_contig46_13496_1).

1,4-dichlorobenzene degradation
- 2-chloro-trans-dienelactone + H2O → 2-chloromaleylacetate + H+ in the cytosol. DIENELACHYDRO-RXN, encoded by (S_ischiensis_contig28_8563_1) or (S_ischiensis_contig15_3660_1) or (S_ischiensis_contig15_3660_1 and S_ischiensis_contig15_3661_1) or (S_ischiensis_contig17_4511_1) or (S_ischiensis_contig59_16054_1).

leucopelargonidin and leucocyanidin biosynthesis
- (+)-dihydrokaempferol + NADPH + H+ → (2R,3S,4S)-leucopelargonidin + NADP+ in the cytosol. cis-3,4-leucopelargonidin:NADP+ 4-oxidoreductase, encoded by S_ischiensis_contig27_8284_1 and S_ischiensis_contig9_20420_1.
- (+)-taxifolin + NADPH + 2 H+ → NADP+ + (2R,3S,4S)-leucocyanidin in the cytosol. leucocyanidin:NADP+ 4-oxidoreductase, encoded by S_ischiensis_contig27_8284_1 and S_ischiensis_contig9_20420_1.

vancomycin resistance I
- (R)-lactate + NAD+ ⇌ pyruvate + NADH + H+ in the cytosol. (R)-Lactate:NAD+ oxidoreductase, encoded by (S_ischiensis_contig18_4603_1) or (S_ischiensis_contig6_16297_1).

PWY-8274
- (R)-lactate + NAD+ ⇌ pyruvate + NADH + H+ in the cytosol. (R)-Lactate:NAD+ oxidoreductase, encoded by (S_ischiensis_contig18_4603_1) or (S_ischiensis_contig6_16297_1).

superpathway of adenosylcobalamin salvage from cobinamide I
- β-nicotinate D-ribonucleotide + 5,6-dimethylbenzimidazole → α-ribazole 5'-phosphate + nicotinate + H+ in the cytosol. Nicotinate-nucleotide:dimethylbenzimidazole, encoded by S_ischiensis_contig88_20316_1.

adenosylcobalamin biosynthesis from adenosylcobinamide-GDP I
- β-nicotinate D-ribonucleotide + 5,6-dimethylbenzimidazole → α-ribazole 5'-phosphate + nicotinate + H+ in the cytosol. Nicotinate-nucleotide:dimethylbenzimidazole, encoded by S_ischiensis_contig88_20316_1.

superpathway of adenosylcobalamin salvage from cobinamide II
- β-nicotinate D-ribonucleotide + 5,6-dimethylbenzimidazole → α-ribazole 5'-phosphate + nicotinate + H+ in the cytosol. Nicotinate-nucleotide:dimethylbenzimidazole, encoded by S_ischiensis_contig88_20316_1.

dolichol and dolichyl phosphate biosynthesis
- a di-trans, poly-cis-polyprenol + NADPH + H+ → a dolichol + NADP+ in the cytosol. RXN-9971, encoded by S_ischiensis_contig15_3848_1.
- a dolichol + CTP → a dolichyl phosphate + CDP + H+ in the cytosol. CTP:dolichol O-phosphotransferase, encoded by S_ischiensis_contig17_4424_1.

dTDP-L-daunosamine biosynthesis
- dTDP-α-D-glucose → dTDP-4-dehydro-6-deoxy-α-D-glucopyranose + H2O in the cytosol. dTDPglucose 4,6-hydro-lyase, encoded by (S_ischiensis_contig33_10382_1) or (S_ischiensis_contig38_11659_1) or (S_ischiensis_contig18_4780_1) or (S_ischiensis_contig38_11659_1 and S_ischiensis_contig38_11660_1) or (S_ischiensis_contig38_11660_1).
- dTDP-4-dehydro-6-deoxy-α-D-glucopyranose → dTDP-4-dehydro-β-L-rhamnose in the cytosol. dTDP-4-dehydrorhamnose 3,5-epimerase, encoded by S_ischiensis_contig18_4780_1.

dTDP-4-O-demethyl-beta-L-noviose biosynthesis
- dTDP-α-D-glucose → dTDP-4-dehydro-6-deoxy-α-D-glucopyranose + H2O in the cytosol. dTDPglucose 4,6-hydro-lyase, encoded by (S_ischiensis_contig33_10382_1) or (S_ischiensis_contig38_11659_1) or (S_ischiensis_contig18_4780_1) or (S_ischiensis_contig38_11659_1 and S_ischiensis_contig38_11660_1) or (S_ischiensis_contig38_11660_1).
- dTDP-4-dehydro-6-deoxy-α-D-glucopyranose → dTDP-4-dehydro-β-L-rhamnose in the cytosol. dTDP-4-dehydrorhamnose 3,5-epimerase, encoded by S_ischiensis_contig18_4780_1.

dTDP-D-forosamine biosynthesis
- dTDP-α-D-glucose → dTDP-4-dehydro-6-deoxy-α-D-glucopyranose + H2O in the cytosol. dTDPglucose 4,6-hydro-lyase, encoded by (S_ischiensis_contig33_10382_1) or (S_ischiensis_contig38_11659_1) or (S_ischiensis_contig18_4780_1) or (S_ischiensis_contig38_11659_1 and S_ischiensis_contig38_11660_1) or (S_ischiensis_contig38_11660_1).

dTDP-D-olivose, dTDP-D-oliose and dTDP-D-mycarose biosynthesis
- dTDP-α-D-glucose → dTDP-4-dehydro-6-deoxy-α-D-glucopyranose + H2O in the cytosol. dTDPglucose 4,6-hydro-lyase, encoded by (S_ischiensis_contig33_10382_1) or (S_ischiensis_contig38_11659_1) or (S_ischiensis_contig18_4780_1) or (S_ischiensis_contig38_11659_1 and S_ischiensis_contig38_11660_1) or (S_ischiensis_contig38_11660_1).

dTDP-beta-L-digitoxose biosynthesis
- dTDP-α-D-glucose → dTDP-4-dehydro-6-deoxy-α-D-glucopyranose + H2O in the cytosol. dTDPglucose 4,6-hydro-lyase, encoded by (S_ischiensis_contig33_10382_1) or (S_ischiensis_contig38_11659_1) or (S_ischiensis_contig18_4780_1) or (S_ischiensis_contig38_11659_1 and S_ischiensis_contig38_11660_1) or (S_ischiensis_contig38_11660_1).

dTDP-D-ravidosamine and dTDP-4-acetyl-D-ravidosamine biosynthesis
- dTDP-α-D-glucose → dTDP-4-dehydro-6-deoxy-α-D-glucopyranose + H2O in the cytosol. dTDPglucose 4,6-hydro-lyase, encoded by (S_ischiensis_contig33_10382_1) or (S_ischiensis_contig38_11659_1) or (S_ischiensis_contig18_4780_1) or (S_ischiensis_contig38_11659_1 and S_ischiensis_contig38_11660_1) or (S_ischiensis_contig38_11660_1).

dTDP-beta-L-4-epi-vancosamine biosynthesis
- dTDP-α-D-glucose → dTDP-4-dehydro-6-deoxy-α-D-glucopyranose + H2O in the cytosol. dTDPglucose 4,6-hydro-lyase, encoded by (S_ischiensis_contig33_10382_1) or (S_ischiensis_contig38_11659_1) or (S_ischiensis_contig18_4780_1) or (S_ischiensis_contig38_11659_1 and S_ischiensis_contig38_11660_1) or (S_ischiensis_contig38_11660_1).

dTDP-L-megosamine biosynthesis
- dTDP-α-D-glucose → dTDP-4-dehydro-6-deoxy-α-D-glucopyranose + H2O in the cytosol. dTDPglucose 4,6-hydro-lyase, encoded by (S_ischiensis_contig33_10382_1) or (S_ischiensis_contig38_11659_1) or (S_ischiensis_contig18_4780_1) or (S_ischiensis_contig38_11659_1 and S_ischiensis_contig38_11660_1) or (S_ischiensis_contig38_11660_1).

dTDP-L-mycarose biosynthesis
- dTDP-α-D-glucose → dTDP-4-dehydro-6-deoxy-α-D-glucopyranose + H2O in the cytosol. dTDPglucose 4,6-hydro-lyase, encoded by (S_ischiensis_contig33_10382_1) or (S_ischiensis_contig38_11659_1) or (S_ischiensis_contig18_4780_1) or (S_ischiensis_contig38_11659_1 and S_ischiensis_contig38_11660_1) or (S_ischiensis_contig38_11660_1).

dTDP-D-beta-fucofuranose biosynthesis
- dTDP-α-D-glucose → dTDP-4-dehydro-6-deoxy-α-D-glucopyranose + H2O in the cytosol. dTDPglucose 4,6-hydro-lyase, encoded by (S_ischiensis_contig33_10382_1) or (S_ischiensis_contig38_11659_1) or (S_ischiensis_contig18_4780_1) or (S_ischiensis_contig38_11659_1 and S_ischiensis_contig38_11660_1) or (S_ischiensis_contig38_11660_1).

dTDP-3-acetamido-alpha-D-fucose biosynthesis
- dTDP-α-D-glucose → dTDP-4-dehydro-6-deoxy-α-D-glucopyranose + H2O in the cytosol. dTDPglucose 4,6-hydro-lyase, encoded by (S_ischiensis_contig33_10382_1) or (S_ischiensis_contig38_11659_1) or (S_ischiensis_contig18_4780_1) or (S_ischiensis_contig38_11659_1 and S_ischiensis_contig38_11660_1) or (S_ischiensis_contig38_11660_1).

dTDP-3-acetamido-3,6-dideoxy-alpha-D-glucose biosynthesis
- dTDP-α-D-glucose → dTDP-4-dehydro-6-deoxy-α-D-glucopyranose + H2O in the cytosol. dTDPglucose 4,6-hydro-lyase, encoded by (S_ischiensis_contig33_10382_1) or (S_ischiensis_contig38_11659_1) or (S_ischiensis_contig18_4780_1) or (S_ischiensis_contig38_11659_1 and S_ischiensis_contig38_11660_1) or (S_ischiensis_contig38_11660_1).

dTDP-N-acetylviosamine biosynthesis
- dTDP-α-D-glucose → dTDP-4-dehydro-6-deoxy-α-D-glucopyranose + H2O in the cytosol. dTDPglucose 4,6-hydro-lyase, encoded by (S_ischiensis_contig33_10382_1) or (S_ischiensis_contig38_11659_1) or (S_ischiensis_contig18_4780_1) or (S_ischiensis_contig38_11659_1 and S_ischiensis_contig38_11660_1) or (S_ischiensis_contig38_11660_1).

dTDP-N-acetylthomosamine biosynthesis
- dTDP-α-D-glucose → dTDP-4-dehydro-6-deoxy-α-D-glucopyranose + H2O in the cytosol. dTDPglucose 4,6-hydro-lyase, encoded by (S_ischiensis_contig33_10382_1) or (S_ischiensis_contig38_11659_1) or (S_ischiensis_contig18_4780_1) or (S_ischiensis_contig38_11659_1 and S_ischiensis_contig38_11660_1) or (S_ischiensis_contig38_11660_1).

dTDP-L-olivose biosynthesis
- dTDP-α-D-glucose → dTDP-4-dehydro-6-deoxy-α-D-glucopyranose + H2O in the cytosol. dTDPglucose 4,6-hydro-lyase, encoded by (S_ischiensis_contig33_10382_1) or (S_ischiensis_contig38_11659_1) or (S_ischiensis_contig18_4780_1) or (S_ischiensis_contig38_11659_1 and S_ischiensis_contig38_11660_1) or (S_ischiensis_contig38_11660_1).

dTDP-6-deoxy-alpha-D-allose biosynthesis
- dTDP-α-D-glucose → dTDP-4-dehydro-6-deoxy-α-D-glucopyranose + H2O in the cytosol. dTDPglucose 4,6-hydro-lyase, encoded by (S_ischiensis_contig33_10382_1) or (S_ischiensis_contig38_11659_1) or (S_ischiensis_contig18_4780_1) or (S_ischiensis_contig38_11659_1 and S_ischiensis_contig38_11660_1) or (S_ischiensis_contig38_11660_1).

dTDP-alpha-D-mycaminose biosynthesis
- dTDP-α-D-glucose → dTDP-4-dehydro-6-deoxy-α-D-glucopyranose + H2O in the cytosol. dTDPglucose 4,6-hydro-lyase, encoded by (S_ischiensis_contig33_10382_1) or (S_ischiensis_contig38_11659_1) or (S_ischiensis_contig18_4780_1) or (S_ischiensis_contig38_11659_1 and S_ischiensis_contig38_11660_1) or (S_ischiensis_contig38_11660_1).

dTDP-D-desosamine biosynthesis
- dTDP-α-D-glucose → dTDP-4-dehydro-6-deoxy-α-D-glucopyranose + H2O in the cytosol. dTDPglucose 4,6-hydro-lyase, encoded by (S_ischiensis_contig33_10382_1) or (S_ischiensis_contig38_11659_1) or (S_ischiensis_contig18_4780_1) or (S_ischiensis_contig38_11659_1 and S_ischiensis_contig38_11660_1) or (S_ischiensis_contig38_11660_1).

pyrimidine deoxyribonucleotides dephosphorylation
- dUTP + H2O → H+ + dUMP + diphosphate in the cytosol. nucleotide diphosphatase, encoded by (S_ischiensis_contig10_1303_1) or (S_ischiensis_contig27_8283_1) or (S_ischiensis_contig37_11257_1) or (S_ischiensis_contig2_5346_1) or (S_ischiensis_contig43_12913_1) or (S_ischiensis_contig55_15333_1) or (S_ischiensis_contig31_9945_1 and S_ischiensis_contig60_16883_1) or (S_ischiensis_contig4_11921_1) or (S_ischiensis_contig41_12626_1) or (S_ischiensis_contig31_10008_1) or (S_ischiensis_contig52_15035_1) or (S_ischiensis_contig84_20044_1) or (S_ischiensis_contig55_15333_1 and S_ischiensis_contig55_15334_1) or (S_ischiensis_contig105_1835_1) or (S_ischiensis_contig105_1837_1) or (S_ischiensis_contig52_15035_1 and S_ischiensis_contig52_15037_1 and S_ischiensis_contig84_20044_1 and S_ischiensis_contig52_15036_1) or (S_ischiensis_contig9_20792_1) or (S_ischiensis_contig107_1893_1) or (S_ischiensis_contig7_18201_1) or (S_ischiensis_contig11_2357_1) or (S_ischiensis_contig8_19478_1) or (S_ischiensis_contig52_15037_1 and S_ischiensis_contig52_15036_1) or (S_ischiensis_contig4_11922_1) or (S_ischiensis_contig105_1838_1) or (S_ischiensis_contig19_4987_1) or (S_ischiensis_contig38_11584_1 and S_ischiensis_contig38_11585_1) or (S_ischiensis_contig31_10008_1 and S_ischiensis_contig43_12913_1) or (S_ischiensis_contig55_15334_1) or (S_ischiensis_contig4_11917_1) or (S_ischiensis_contig4_11921_1 and S_ischiensis_contig4_11917_1) or (S_ischiensis_contig4_11919_1) or (S_ischiensis_contig4_11920_1).

thiazole component of thiamine diphosphate biosynthesis II
- H+ + pyruvate + D-glyceraldehyde 3-phosphate → 1-deoxy-D-xylulose 5-phosphate + CO2 in the cytosol. 1-Deoxy-D-xylulose-5-phosphate pyruvate-lyase (carboxylating), encoded by (S_ischiensis_contig1_878_1) or (S_ischiensis_contig43_12961_1).
- 1-deoxy-D-xylulose 5-phosphate + 2-iminoacetate + a thiocarboxylated-[ThiS sulfur-carrier protein] → 2-[(2R,5Z)-2-carboxy-4-methylthiazol-5(2H)-ylidene]ethyl phosphate + 2 H2O + a [ThiS sulfur-carrier protein] in the cytosol. thiazole synthase, encoded by S_ischiensis_contig110_2397_1 and S_ischiensis_contig110_2423_1.

fatty acid beta-oxidation III (unsaturated, odd number)
- a (3Z)-alk-3-enoyl-CoA ⇌ a (2E)-2-enoyl-CoA in the cytosol. Acetylene-allene isomerase, encoded by (S_ischiensis_contig113_2444_1 and S_ischiensis_contig34_10744_1 and S_ischiensis_contig54_15186_1) or (S_ischiensis_contig4_11993_1) or (S_ischiensis_contig7_18396_1) or (S_ischiensis_contig4_11994_1 and S_ischiensis_contig4_11993_1) or (S_ischiensis_contig16_4060_1) or (S_ischiensis_contig4_11994_1) or (S_ischiensis_contig19_4966_1).

unsaturated, even numbered fatty acid beta-oxidation
- a (2E)-2-enoyl-CoA + H2O → a 2,3,4-saturated (3S)-3-hydroxyacyl-CoA in the cytosol. enoyl-CoA hydratase, encoded by (S_ischiensis_contig7_18396_1) or (S_ischiensis_contig19_4966_1) or (S_ischiensis_contig22_6702_1) or (S_ischiensis_contig14_3169_1) or (S_ischiensis_contig16_4060_1) or (S_ischiensis_contig69_17865_1) or (S_ischiensis_contig15_3821_1) or (S_ischiensis_contig32_10150_1).
- a 2,3,4-saturated (3R)-3-hydroxyacyl-CoA ⇌ a 2,3,4-saturated (3S)-3-hydroxyacyl-CoA in the cytosol. 3-hydroxybutyryl-CoA epimerase, encoded by S_ischiensis_contig19_4966_1.

enterobactin biosynthesis
- an apo-[EntB aryl-carrier protein] + CoA → a holo-[EntB aryl-carrier protein] + adenosine 3',5'-bisphosphate + H+ in the cytosol. holo-[acyl-carrier-protein] synthase, encoded by (S_ischiensis_contig15_3586_1) or (S_ischiensis_contig121_2804_1) or (S_ischiensis_contig48_13836_1).
- an apo-[EntF L-seryl-carrier protein] + CoA → a holo-[EntF L-seryl-carrier protein] + adenosine 3',5'-bisphosphate + H+ in the cytosol. holo-[acyl-carrier-protein] synthase, encoded by (S_ischiensis_contig15_3586_1) or (S_ischiensis_contig48_13836_1) or (S_ischiensis_contig121_2804_1).

D-threitol degradation
- D-threitol + NAD+ ⇌ D-erythrulose + NADH + H+ in the cytosol. D-threitol:NADP+ oxidoreductase, encoded by S_ischiensis_contig6_16673_1.

estradiol biosynthesis I (via estrone)
- 17β-estradiol + NADP+ ⇌ estrone + NADPH + H+ in the cytosol. Estradiol-17beta:NAD+ 17-oxidoreductase, encoded by (S_ischiensis_contig37_11347_1) or (S_ischiensis_contig20_5939_1).

polyphosphate metabolism
- long chain polyphosphate + H2O → long chain polyphosphate + phosphate in the cytosol. Polyphosphate phosphohydrolase, encoded by S_ischiensis_contig44_13032_1.
- ATP + long chain polyphosphate ⇌ ADP + long chain polyphosphate in the cytosol. polyphosphate kinase, encoded by S_ischiensis_contig35_10920_1.

flavin biosynthesis IV (mammalian)
- ATP + riboflavin → FMN + ADP + H+ in the cytosol. ATP:riboflavin 5'-phosphotransferase, encoded by (S_ischiensis_contig12_2525_1) or (S_ischiensis_contig20_6073_1) or (S_ischiensis_contig20_6072_1).
- H+ + FMN + ATP ⇌ FAD + diphosphate in the cytosol. ATP:FMN adenylyltransferase, encoded by (S_ischiensis_contig12_2525_1) or (S_ischiensis_contig28_8645_1) or (S_ischiensis_contig24_7413_1) or (S_ischiensis_contig20_6073_1).

ophiobolin F biosynthesis
- (2E,6E)-farnesyl diphosphate + 3-methylbut-3-en-1-yl diphosphate → geranylgeranyl diphosphate + diphosphate in the cytosol. farnesyltranstransferase, encoded by (S_ischiensis_contig2_5413_1) or (S_ischiensis_contig15_3739_1) or (S_ischiensis_contig38_11558_1) or (S_ischiensis_contig99_21184_1) or (S_ischiensis_contig4_12088_1) or (S_ischiensis_contig12_2699_1).

plaunotol biosynthesis
- (2E,6E)-farnesyl diphosphate + 3-methylbut-3-en-1-yl diphosphate → geranylgeranyl diphosphate + diphosphate in the cytosol. farnesyltranstransferase, encoded by (S_ischiensis_contig2_5413_1) or (S_ischiensis_contig15_3739_1) or (S_ischiensis_contig38_11558_1) or (S_ischiensis_contig99_21184_1) or (S_ischiensis_contig4_12088_1) or (S_ischiensis_contig12_2699_1).

brassicicene C biosynthesis
- (2E,6E)-farnesyl diphosphate + 3-methylbut-3-en-1-yl diphosphate → geranylgeranyl diphosphate + diphosphate in the cytosol. farnesyltranstransferase, encoded by (S_ischiensis_contig2_5413_1) or (S_ischiensis_contig15_3739_1) or (S_ischiensis_contig38_11558_1) or (S_ischiensis_contig99_21184_1) or (S_ischiensis_contig4_12088_1) or (S_ischiensis_contig12_2699_1).

fusicoccin A biosynthesis
- (2E,6E)-farnesyl diphosphate + 3-methylbut-3-en-1-yl diphosphate → geranylgeranyl diphosphate + diphosphate in the cytosol. farnesyltranstransferase, encoded by (S_ischiensis_contig2_5413_1) or (S_ischiensis_contig15_3739_1) or (S_ischiensis_contig38_11558_1) or (S_ischiensis_contig99_21184_1) or (S_ischiensis_contig4_12088_1) or (S_ischiensis_contig12_2699_1).

paspaline biosynthesis
- (2E,6E)-farnesyl diphosphate + 3-methylbut-3-en-1-yl diphosphate → geranylgeranyl diphosphate + diphosphate in the cytosol. farnesyltranstransferase, encoded by (S_ischiensis_contig2_5413_1) or (S_ischiensis_contig15_3739_1) or (S_ischiensis_contig38_11558_1) or (S_ischiensis_contig99_21184_1) or (S_ischiensis_contig4_12088_1) or (S_ischiensis_contig12_2699_1).

geranylgeranyl diphosphate biosynthesis
- (2E,6E)-farnesyl diphosphate + 3-methylbut-3-en-1-yl diphosphate → geranylgeranyl diphosphate + diphosphate in the cytosol. farnesyltranstransferase, encoded by (S_ischiensis_contig2_5413_1) or (S_ischiensis_contig15_3739_1) or (S_ischiensis_contig38_11558_1) or (S_ischiensis_contig99_21184_1) or (S_ischiensis_contig4_12088_1) or (S_ischiensis_contig12_2699_1).

methyl phomopsenoate biosynthesis
- geranyl diphosphate + 3-methylbut-3-en-1-yl diphosphate → (2E,6E)-farnesyl diphosphate + diphosphate in the cytosol. Geranyl-diphosphate:isopentenyl-diphosphate geranyltrans-transferase, encoded by (S_ischiensis_contig38_11558_1) or (S_ischiensis_contig2_5413_1) or (S_ischiensis_contig12_2699_1) or (S_ischiensis_contig1_152_1 and S_ischiensis_contig1_151_1) or (S_ischiensis_contig1_152_1).
- (2E,6E)-farnesyl diphosphate + 3-methylbut-3-en-1-yl diphosphate → geranylgeranyl diphosphate + diphosphate in the cytosol. farnesyltranstransferase, encoded by (S_ischiensis_contig2_5413_1) or (S_ischiensis_contig15_3739_1) or (S_ischiensis_contig38_11558_1) or (S_ischiensis_contig99_21184_1) or (S_ischiensis_contig4_12088_1) or (S_ischiensis_contig12_2699_1).

nitrate reduction II (assimilatory)
- H+ + nitrate + NADH → nitrite + H2O + NAD+ in the cytosol. NADH:nitrate oxidoreductase, encoded by (S_ischiensis_contig23_7037_1) or (S_ischiensis_contig19_5056_1).
- nitrite + 6 a reduced ferredoxin [iron-sulfur] cluster + 8 H+ → ammonium + 2 H2O + 6 an oxidized ferredoxin [iron-sulfur] cluster in the cytosol. ammonia:ferredoxin oxidoreductase, encoded by S_ischiensis_contig1_276_1.

nitrate reduction VI (assimilatory)
- nitrite + 6 a reduced ferredoxin [iron-sulfur] cluster + 8 H+ → ammonium + 2 H2O + 6 an oxidized ferredoxin [iron-sulfur] cluster in the cytosol. ammonia:ferredoxin oxidoreductase, encoded by S_ischiensis_contig1_276_1.